Ectoine biosynthesis in Vibrio viridaestus

Class: Amine and polyamine biosynthesis. Proteins placed by automatic annotation (unreviewed entries).

Sub-pathway: L-ectoine from L-aspartate 4-semialdehyde
Step 1 of 3: diaminobutyrate--2-oxoglutarate transaminase (EC 2.6.1.76). Genes: ectB (EES38_02205, A0A3N9U5A1)
  L-2,4-diaminobutanoate + 2-oxoglutarate = L-aspartate 4-semialdehyde + L-glutamate [RHEA:11160]
Step 2 of 3: diaminobutyrate acetyltransferase (EC 2.3.1.178). Genes: ectA (EES38_02210, A0A3N9TM09)
  L-2,4-diaminobutanoate + acetyl-CoA = (2S)-4-acetamido-2-aminobutanoate + CoA + H(+) [RHEA:16901]
Step 3 of 3: ectoine synthase (EC 4.2.1.108). Genes: ectC (EES38_02200, A0A3N9TL73)
  (2S)-4-acetamido-2-aminobutanoate = L-ectoine + H2O [RHEA:17281]
